Pathway: Penicillin and cephalosporin biosynthesis - Cellulomonas flavigena
KEGG pathway cfl00311
Organism: Cellulomonas flavigena (Prokaryotes > Bacteria > Actinomycetota > Cellulomonas)
Derived from the reference map by orthology, which does not show that the pathway is active here.
Class: Metabolism > Biosynthesis of other secondary metabolites

Penicillins (Penams) and cephalosporins (cephems) are beta-lactam antibiotics containing 6-aminopenicillanate (6-APA) and 7-aminocephalosporanate (7-ACA) nuclei, respectively. 6-APA and 7-ACA are key intermediates for a variety of semisynthetic penicillin and cephalosporin derivatives. Penicillins are produced only by fungi, while cephalosporins (including cephamycins) are produced by fungi and bacteria. Both antibiotics are synthesized from L-2-aminoadipate, L-cysteine and L-valine through a common pathway. It starts with the condensation of these three amino acids by the non-ribosomal peptide synthetase to form the tripeptide delta-(L-2-aminoadipyl)-L-cysteinyl-D-valine (ACV). The linear ACV tripeptide is then converted to bicyclic isopenicillin N by isopenicillin N synthase, in which the beta-lactam ring is formed. Isopenicillin N is the branch point of penicillin and cephalosporin pathways.

## Reactions
  Cephalosporin C => Deacetylcephalosporin C. Cephalosporin C + H2O <=> Deacetylcephalosporin C + Acetate (R03062, EC 3.1.1.41). Catalysed by cephalosporin-C deacetylase: Cfla_0926.
  Penicillin => 6-Aminopenicillanate. Penicillin + H2O <=> Carboxylate + 6-Aminopenicillanate (R02170, EC 3.5.1.11). Catalysed by penicillin G amidase: Cfla_0200, Cfla_0835.
